# Mitophagy - animal - Theropithecus gelada (gelada)
KEGG pathway tge04137
Organism: Theropithecus gelada (gelada) (Eukaryotes > Animals > Mammals > Primates)
Derived from the reference map by orthology, which does not show that the pathway is active here.
Class: Cellular Processes > Transport and catabolism

Mitochondria act as the energy powerhouse of the cell, and are essential for eukaryotic cells to grow and function normally. However, deleterious byproducts of oxidative phosphorylation process called reactive oxidative species (ROS) lead to mitochondrial dysfunction. If the damage is too excessive to be repaired, such mitochondria are selectively recognized and targeted for degradation by a specific mode of autophagy, termed mitophagy. The loss of the mitochondrial membrane potential can induce mitophagy, involving the kinase PINK1 and the E3 ligase Parkin. PINK1 serves as the sensor for the mitochondrial depolarization and recruits Parkin, followed by ubiquitin-dependent recruitment of mitophagy receptors. There are also several PINK1/Parkin-independent mitophagy pathways, in which a group of LIR-containing receptors are required in response to different stimuli. Mitophagy contributes to the maintenance of a healthy mitochondrial network and the prevention of programmed cell death.

## Interactions and regulation (reference wiring, genes placed by orthology)
Key: -> activation, -| inhibition, => induced expression, =| repressed expression, --- binding, -+- dissociation, ..> indirect effect, -/- lost interaction, ... state change.
AMFR -> the complex of UBA52 group (UBA52, RPS27A, UBB, 112619417 [RP-L40e], 112620714 [RP-L40e], 112624811 [RP-L40e], 112620074 [RP-S27Ae]) + MFN1 group (MFN1, MFN2, RHOT1, RHOT2, FKBP8, TOMM70) (ubiquitination)
SMURF2/SMURF1 -> the complex of UBA52 group + MFN1 group (ubiquitination)
TRAF2 -> the complex of UBA52 group + MFN1 group (ubiquitination)
MARCHF5 -> the complex of UBA52 group + MFN1 group (ubiquitination)
AMBRA1 -> PINK1; HUWE1
PINK1 -> BCL2L1 (phosphorylation)
BCL2L1 -| PGAM5
PGAM5 -| FUNDC1 (dephosphorylation)
FUNDC1 --- GABARAP group (GABARAP, GABARAPL2, GABARAPL1, MAP1LC3C, MAP1LC3B, MAP1LC3A, 112625376 [GABARAP])
HUWE1 -> the complex of UBA52 group + MFN1 group (ubiquitination)
the complex of PINK1 + TOMM40/TOMM40L + TOMM70 + TOMM20/TOMM20L/112614645 [TOM20] + TOMM7 -> SIAH1/112616416 [SIAH1]; ARIH1; BECN2/BECN1
the complex of PINK1 + TOMM40/TOMM40L + TOMM70 + TOMM20/TOMM20L/112614645 [TOM20] + TOMM7 -> PRKN (phosphorylation)
ARIH1 -> the complex of UBA52 group + MFN1 group (ubiquitination)
SIAH1/112616416 [SIAH1] -> the complex of UBA52 group + MFN1 group (ubiquitination)
PRKN -> the complex of UBA52 group + MFN1 group (ubiquitination)
PRKN -| MFN2
MFN2 --- OPA1
MUL1 -> the complex of UBA52 group + MFN1 group (ubiquitination)
TBK1 -> SQSTM1; CALCOCO2; OPTN (phosphorylation)
CALCOCO2 --- GABARAP group
SQSTM1 --- GABARAP group
OPTN --- GABARAP group
USP8 -> PRKN
USP15 -| MFN1 group
MFN1 group --- TAX1BP1; SQSTM1; CALCOCO2; OPTN; NBR1
TAX1BP1 --- GABARAP group
NBR1 --- GABARAP group
USP30 -| MFN1 group
CSNK2A2/CSNK2A1/CSNK2B -| FUNDC1 (phosphorylation)
SRC -| FUNDC1 (phosphorylation)
ULK1 -> FUNDC1; BNIP3; BNIP3L (phosphorylation)
BNIP3L --- GABARAP group
BNIP3 --- GABARAP group
EIF2AK3 phosphorylates EIF2S1
EIF2S1 -> ATF4
ATF4 => PRKN
HRAS group (HRAS, KRAS, NRAS, MRAS, RRAS, RRAS2) -> HIF1A (indirect effect)
HIF1A => BNIP3; BNIP3L
MAPK10/MAPK9/MAPK8 -> JUN (phosphorylation)
E2F1 => BNIP3
RELA =| BNIP3
BCL2L13 --- GABARAP group
FKBP8 --- GABARAP group
MUL1 --- GABARAP group
SAMM50 --- GABARAP group
PHB2/112629008 [PHB2] --- GABARAP group
NLRX1 --- GABARAP group
MTX1/MTX3/MTX2 --- GABARAP group
FOXO3 -> CITED2
CITED2 =| BNIP3L
SP1 => BNIP3L
TP53 => BNIP3L
RABGEF1 -> RAB5A/RAB5B/RAB5C
the complex of MON1B/MON1A + 112620818 [CCZ1]/112621763 [CCZ1] -> RAB7A/RAB7B
PRKN -> MITF; TFEB; TFE3 (indirect effect)
FIS1 -> TBC1D15/TBC1D17
TBC1D15/TBC1D17 -> RAB7A/RAB7B

## Genes
EIF2AK3 (112605118): eukaryotic translation initiation factor 2-alpha kinase 3 isoform X1 [K08860; EC 2.7.11.1]
RPS27A (112605337): ubiquitin-40S ribosomal protein S27a [K02977]
RELA (112605794): transcription factor p65 isoform X1 [K04735]
PINK1 (112606260): serine/threonine-protein kinase PINK1, mitochondrial [K05688; EC 2.7.11.1]
AMBRA1 (112606606): activating molecule in BECN1-regulated autophagy protein 1 [K17985]
BECN2 (112606618): beclin-2 [K08334]
RRAS2 (112606963): ras-related protein R-Ras2 isoform X1 [K07830]
NLRX1 (112607036): NLR family member X1 [K12653]
HRAS (112607359): GTPase HRas isoform X1 [K02833]
VCP (112607814): transitional endoplasmic reticulum ATPase isoform X1 [K13525]
TRAF2 (112608018): TNF receptor-associated factor 2 [K03173; EC 2.3.2.27]
UBB (112608867): polyubiquitin-B [K08770]
GABARAP (112608982): gamma-aminobutyric acid receptor-associated protein isoform X1 [K08341]
CALCOCO2 (112608984): calcium-binding and coiled-coil domain-containing protein 2 isoform X1 [K21348]
BECN1 (112609356): beclin-1 [K08334]
RHOT1 (112609434): mitochondrial Rho GTPase 1 isoform X1 [K07870; EC 3.6.5.-]
RAB7B (112609732): ras-related protein Rab-7b isoform X1 [K07898]
MAP1LC3C (112610002): microtubule-associated proteins 1A/1B light chain 3C [K10435]
NBR1 (112610047): next to BRCA1 gene 1 protein isoform X1 [K17987]
SMURF2 (112610136): E3 ubiquitin-protein ligase SMURF2 [K04678; EC 2.3.2.26]
TP53 (112610199): cellular tumor antigen p53 isoform X1 [K04451]
RAB5C (112610415): ras-related protein Rab-5C isoform X1 [K07889]
UBA52 (112612007): ubiquitin-60S ribosomal protein L40 isoform X1 [K02927]
FKBP8 (112612289): peptidyl-prolyl cis-trans isomerase FKBP8 isoform X1 [K09574; EC 5.2.1.8]
RRAS (112612574): ras-related protein R-Ras isoform X1 [K07829]
TBC1D17 (112612626): TBC1 domain family member 17 isoform X1 [K19945]
TOMM40 (112612928): mitochondrial import receptor subunit TOM40 homolog [K11518]
GABARAPL2 (112613697): gamma-aminobutyric acid receptor-associated protein-like 2 [K08341]
SIAH1 (112613773): E3 ubiquitin-protein ligase SIAH1 isoform X1 [K04506; EC 2.3.2.27]
RHOT2 (112614047): mitochondrial Rho GTPase 2 isoform X1 [K07871; EC 3.6.5.-]
MON1B (112614142): vacuolar fusion protein MON1 homolog B isoform X1 [K20195]
AMFR (112614262): E3 ubiquitin-protein ligase AMFR isoform X1 [K10636; EC 2.3.2.36]
CSNK2A2 (112614272): casein kinase II subunit alpha' [K03097; EC 2.7.11.1]
MAP1LC3B (112614444): microtubule-associated proteins 1A/1B light chain 3B isoform X1 [K10435]
112614645: mitochondrial import receptor subunit TOM20 [K17770]
HUWE1 (112614987): LOW QUALITY PROTEIN: E3 ubiquitin-protein ligase HUWE1 [K10592; EC 2.3.2.26]
FUNDC1 (112615850): FUN14 domain-containing protein 1 [K17986]
TFE3 (112616010): transcription factor E3 isoform X1 [K09105]
112616416: E3 ubiquitin-protein ligase SIAH1-like [K04506; EC 2.3.2.27]
TOMM20 (112616986): mitochondrial import receptor subunit TOM20 [K17770]
TOMM70 (112618473): mitochondrial import receptor subunit TOM70 [K17768]
MITF (112618707): microphthalmia-associated transcription factor isoform X1 [K09455]
OPA1 (112618724): dynamin-like 120 kDa protein, mitochondrial isoform X1 [K17079; EC 3.6.5.5]
RAB7A (112618812): ras-related protein Rab-7a isoform X1 [K07897; EC 3.6.5.2]
MRAS (112618821): ras-related protein M-Ras isoform X1 [K07831]
MFN2 (112619023): mitofusin-2 [K06030; EC 3.6.5.-]
RAB5A (112619083): ras-related protein Rab-5A [K07887]
MON1A (112619108): vacuolar fusion protein MON1 homolog A isoform X1 [K20195]
MFN1 (112619118): mitofusin-1 isoform X1 [K21356; EC 3.6.5.-]
NRAS (112619416): GTPase NRas isoform X1 [K07828]
112619417: ubiquitin-large subunit ribosomal protein L40e [K02927]
JUN (112619625): transcription factor AP-1 [K04448]
112620074: ubiquitin-small subunit ribosomal protein S27Ae [K02977]
RABGEF1 (112620247): rab5 GDP/GTP exchange factor isoform X1 [K20131]
ATG9B (112620360): LOW QUALITY PROTEIN: autophagy-related protein 9B [K17907]
TOMM7 (112620487): mitochondrial import receptor subunit TOM7 homolog [K17771]
112620714: ubiquitin-large subunit ribosomal protein L40e [K02927]
112620818: vacuolar fusion protein CCZ1, animal type [K27045]
SMURF1 (112620860): E3 ubiquitin-protein ligase SMURF1 isoform X1 [K04678; EC 2.3.2.26]
FIS1 (112621021): mitochondrial fission 1 protein [K17969]
112621763: vacuolar fusion protein CCZ1, animal type [K27045]
TAX1BP1 (112621801): tax1-binding protein 1 isoform X1 [K21347]
CSNK2B (112622339): casein kinase II subunit beta isoform X1 [K03115]
MTX1 (112622369): LOW QUALITY PROTEIN: metaxin-1 [K17776]
FOXO3 (112622391): forkhead box protein O3 [K09408]
CITED2 (112623249): cbp/p300-interacting transactivator 2 isoform X1 [K21361]
MUL1 (112623285): mitochondrial ubiquitin ligase activator of NFKB 1 isoform X1 [K15688; EC 2.3.2.27]
PRKN (112623531): E3 ubiquitin-protein ligase parkin isoform X1 [K04556; EC 2.3.2.31]
TFEB (112623752): transcription factor EB isoform X1 [K15590]
MAPK10 (112624632): mitogen-activated protein kinase 10 isoform X1 [K04440; EC 2.7.11.24]
112624811: ubiquitin-large subunit ribosomal protein L40e [K02927]
112625376: GABA(A) receptor-associated protein [K08341]
SQSTM1 (112626197): sequestosome-1 isoform X1 [K14381]
MTX3 (112626276): metaxin-3 isoform X1 [K17776]
MAPK9 (112626308): mitogen-activated protein kinase 9 isoform X1 [K04440; EC 2.7.11.24]
ARIH1 (112627585): E3 ubiquitin-protein ligase ARIH1 [K11968; EC 2.3.2.31]
USP8 (112627627): ubiquitin carboxyl-terminal hydrolase 8 isoform X1 [K11839; EC 3.4.19.12]
112629008: prohibitin 2 [K17081]
EIF2S1 (112629021): eukaryotic translation initiation factor 2 subunit 1 [K03237]
HIF1A (112629175): hypoxia-inducible factor 1-alpha isoform X1 [K08268]
TOMM20L (112629469): TOMM20-like protein 1 [K17770]
BNIP3L (112630426): BCL2/adenovirus E1B 19 kDa protein-interacting protein 3-like isoform X1 [K15465]
BNIP3 (112631172): LOW QUALITY PROTEIN: BCL2/adenovirus E1B 19 kDa protein-interacting protein 3 [K15464]
TOMM40L (112631202): mitochondrial import receptor subunit TOM40B isoform X1 [K11518]
OPTN (112631512): optineurin [K19946]
MAPK8 (112631631): mitogen-activated protein kinase 8 isoform X1 [K04440; EC 2.7.11.24]
MARCHF5 (112632203): E3 ubiquitin-protein ligase MARCH5 isoform X1 [K10660; EC 2.3.2.27]
ATF4 (112632664): cyclic AMP-dependent transcription factor ATF-4 isoform X1 [K04374]
CSNK2A1 (112632687): casein kinase II subunit alpha isoform X1 [K03097; EC 2.7.11.1]
SAMM50 (112632741): sorting and assembly machinery component 50 homolog [K07277]
BCL2L1 (112632856): bcl-2-like protein 1 isoform X1 [K04570]
E2F1 (112632890): transcription factor E2F1 [K17454]
BCL2L13 (112633256): bcl-2-like protein 13 isoform X1 [K15485]
MAP1LC3A (112633328): microtubule-associated proteins 1A/1B light chain 3A isoform X1 [K10435]
SRC (112633533): proto-oncogene tyrosine-protein kinase Src [K05704; EC 2.7.10.2]
GABARAPL1 (112633963): gamma-aminobutyric acid receptor-associated protein-like 1 isoform X1 [K08341]
PGAM5 (112634015): serine/threonine-protein phosphatase PGAM5, mitochondrial isoform X1 [K15637; EC 3.1.3.16]
KRAS (112634105): GTPase KRas isoform X1 [K07827]
RAB5B (112634219): ras-related protein Rab-5B isoform X1 [K07888]
TBC1D15 (112634455): TBC1 domain family member 15 isoform X1 [K20168]
USP15 (112634621): ubiquitin carboxyl-terminal hydrolase 15 isoform X1 [K21343; EC 3.4.19.12]
SP1 (112634626): transcription factor Sp1 isoform X1 [K04684]
ULK1 (112634975): serine/threonine-protein kinase ULK1 [K21357; EC 2.7.11.1]
TBK1 (112635245): serine/threonine-protein kinase TBK1 [K05410; EC 2.7.11.10]
USP30 (112635509): ubiquitin carboxyl-terminal hydrolase 30 [K11851; EC 3.4.19.12]
PHB2 (112635584): prohibitin-2 isoform X1 [K17081]
MTX2 (112636608): metaxin-2 isoform X1 [K17776]
ATG9A (112636725): autophagy-related protein 9A [K17907]

## Compounds on the reference map, across all species
GDP; GTP

## Related pathways
Autophagy - animal; Apoptosis
